Pathway: Lysine biosynthesis - Bacillus sonorensis
KEGG pathway bson00300
Organism: Bacillus sonorensis (Prokaryotes > Bacteria > Bacilli > Bacillus)
Projected from a reference pathway through KEGG orthologs, so not all of it need apply to this organism.
Class: Metabolism > Amino acid metabolism

[Lysine biosynthesis, acetyl-DAP pathway, aspartate => lysine (module M00525, complete in this genome)]
(1) L-Aspartate => 4-Phospho-L-aspartate. ATP + L-Aspartate <=> ADP + 4-Phospho-L-aspartate (R00480, EC 2.7.2.4). Catalysed by aspartate kinase: lysC (S101395_01503), S101395_03051, S101395_04561.
(2) 4-Phospho-L-aspartate => L-Aspartate 4-semialdehyde. L-Aspartate 4-semialdehyde + Orthophosphate + NADP+ <=> 4-Phospho-L-aspartate + NADPH + H+ (R02291, EC 1.2.1.11). Catalysed by aspartate-semialdehyde dehydrogenase: S101395_03052.
(3) L-Aspartate 4-semialdehyde => (2S,4S)-4-Hydroxy-2,3,4,5-tetrahydrodipicolinate. L-Aspartate 4-semialdehyde + Pyruvate <=> (2S,4S)-4-Hydroxy-2,3,4,5-tetrahydrodipicolinate + H2O (R10147, EC 4.3.3.7). Catalysed by 4-hydroxy-tetrahydrodipicolinate synthase: dapA (S101395_03050).
(4) (2S,4S)-4-Hydroxy-2,3,4,5-tetrahydrodipicolinate => 2,3,4,5-Tetrahydrodipicolinate. 2,3,4,5-Tetrahydrodipicolinate + NAD+ + H2O <=> (2S,4S)-4-Hydroxy-2,3,4,5-tetrahydrodipicolinate + NADH + H+ (R04198, EC 1.17.1.8). Catalysed by 4-hydroxy-tetrahydrodipicolinate reductase: dapB (S101395_02220). Alternatively: 2,3,4,5-Tetrahydrodipicolinate + NADP+ + H2O <=> (2S,4S)-4-Hydroxy-2,3,4,5-tetrahydrodipicolinate + NADPH + H+ (R04199, EC 1.17.1.8). Catalysed by 4-hydroxy-tetrahydrodipicolinate reductase: dapB.
(5) 2,3,4,5-Tetrahydrodipicolinate => N-Acetyl-L-2-amino-6-oxopimelate. 2,3,4,5-Tetrahydrodipicolinate + Acetyl-CoA + H2O <=> N-Acetyl-L-2-amino-6-oxopimelate + CoA (R04364, EC 2.3.1.89). Catalysed by tetrahydrodipicolinate N-acetyltransferase: dapH (S101395_03320).
(6) N-Acetyl-L-2-amino-6-oxopimelate => N6-Acetyl-LL-2,6-diaminoheptanedioate. N6-Acetyl-LL-2,6-diaminoheptanedioate + 2-Oxoglutarate <=> N-Acetyl-L-2-amino-6-oxopimelate + L-Glutamate (R04467, EC 2.6.1.-). Catalysed by aminotransferase: patA (S101395_03342).
(7) N6-Acetyl-LL-2,6-diaminoheptanedioate <=> LL-2,6-Diaminoheptanedioate. N6-Acetyl-LL-2,6-diaminoheptanedioate + H2O <=> Acetate + LL-2,6-Diaminoheptanedioate (R02733, EC 3.5.1.47). Catalysed by N-acetyldiaminopimelate deacetylase: S101395_03319.
(8) LL-2,6-Diaminoheptanedioate <=> meso-2,6-Diaminoheptanedioate (R02735, EC 5.1.1.7). Catalysed by diaminopimelate epimerase: dapF (S101395_04118).
(9) meso-2,6-Diaminoheptanedioate => L-Lysine. meso-2,6-Diaminoheptanedioate <=> L-Lysine + CO2 (R00451, EC 4.1.1.20). Catalysed by diaminopimelate decarboxylase: lysA (S101395_02125).

[Lysine biosynthesis, succinyl-DAP pathway, aspartate => lysine (module M00016, partly present)]
(1) L-Aspartate => 4-Phospho-L-aspartate. Reaction R00480 (lysC, S101395_03051, S101395_04561), as in step 1 of module M00525.
(2) 4-Phospho-L-aspartate => L-Aspartate 4-semialdehyde. Reaction R02291 (S101395_03052), as in step 2 of module M00525.
(3) L-Aspartate 4-semialdehyde => (2S,4S)-4-Hydroxy-2,3,4,5-tetrahydrodipicolinate. Reaction R10147 (dapA), as in step 3 of module M00525.
(4) (2S,4S)-4-Hydroxy-2,3,4,5-tetrahydrodipicolinate => 2,3,4,5-Tetrahydrodipicolinate. Reaction R04198 (dapB), as in step 4 of module M00525. Alternatively: Reaction R04199 (dapB), as in step 4 of module M00525.
(5) 2,3,4,5-Tetrahydrodipicolinate => N-Succinyl-2-L-amino-6-oxoheptanedioate. Reaction R04365. No gene is listed for this step.
(6) N-Succinyl-2-L-amino-6-oxoheptanedioate <=> N-Succinyl-LL-2,6-diaminoheptanedioate. N-Succinyl-LL-2,6-diaminoheptanedioate + 2-Oxoglutarate <=> N-Succinyl-2-L-amino-6-oxoheptanedioate + L-Glutamate (R04475, EC 2.6.1.17). Catalysed by acetylornithine/N-succinyldiaminopimelate aminotransferase: argD (S101395_03633).
(7) N-Succinyl-LL-2,6-diaminoheptanedioate => LL-2,6-Diaminoheptanedioate. N-Succinyl-LL-2,6-diaminoheptanedioate + H2O <=> Succinate + LL-2,6-Diaminoheptanedioate (R02734, EC 3.5.1.18). Catalysed by succinyl-diaminopimelate desuccinylase: dapE (S101395_01362).
(8) LL-2,6-Diaminoheptanedioate <=> meso-2,6-Diaminoheptanedioate. Reaction R02735 (dapF), as in step 8 of module M00525.
(9) meso-2,6-Diaminoheptanedioate => L-Lysine. Reaction R00451 (lysA), as in step 9 of module M00525.

[Further reactions]
- meso-2,6-Diaminoheptanedioate => UDP-N-acetylmuramoyl-L-alanyl-gamma-D-glutamyl-meso-2,6-diaminopimelate. ATP + UDP-N-acetylmuramoyl-L-alanyl-D-glutamate + meso-2,6-Diaminoheptanedioate <=> ADP + Orthophosphate + UDP-N-acetylmuramoyl-L-alanyl-gamma-D-glutamyl-meso-2,6-diaminopimelate (R02788, EC 6.3.2.13). Catalysed by UDP-N-acetylmuramoyl-L-alanyl-D-glutamate--2,6-diaminopimelate ligase: murE (S101395_03218).
- UDP-N-acetylmuramoyl-L-alanyl-gamma-D-glutamyl-meso-2,6-diaminopimelate => UDP-N-acetylmuramoyl-L-alanyl-D-glutamyl-6-carboxy-L-lysyl-D-alanyl-D-alanine. ATP + UDP-N-acetylmuramoyl-L-alanyl-gamma-D-glutamyl-meso-2,6-diaminopimelate + D-Alanyl-D-alanine <=> ADP + Orthophosphate + UDP-N-acetylmuramoyl-L-alanyl-D-glutamyl-6-carboxy-L-lysyl-D-alanyl-D-alanine (R04617, EC 6.3.2.10). Catalysed by UDP-N-acetylmuramoyl-tripeptide--D-alanyl-D-alanine ligase: murF (S101395_04466).
- L-Homoserine <=> L-Aspartate 4-semialdehyde. L-Homoserine + NAD+ <=> L-Aspartate 4-semialdehyde + NADH + H+ (R01773, EC 1.1.1.3). Catalysed by homoserine dehydrogenase: S101395_04132.
- L-Homoserine <=> L-Aspartate 4-semialdehyde. L-Homoserine + NADP+ <=> L-Aspartate 4-semialdehyde + NADPH + H+ (R01775, EC 1.1.1.3). Catalysed by homoserine dehydrogenase: S101395_04132.

[Modules complete in this genome]
- Lysine biosynthesis, acetyl-DAP pathway, aspartate => lysine (M00525)
